Butanoate metabolism - Komagataeibacter xylinus
KEGG pathway gxl00650
Organism: Komagataeibacter xylinus (Prokaryotes > Bacteria > Alphaproteobacteria > Komagataeibacter)
Derived from the reference map by orthology, which does not show that the pathway is active here.
Class: Metabolism > Carbohydrate metabolism

[GABA (gamma-Aminobutyrate) shunt (module M00027, partly present)]
1. L-Glutamate => 4-Aminobutanoate. Reaction R00261. No gene is listed for this step.
2. 4-Aminobutanoate <=> Succinate semialdehyde. 4-Aminobutanoate + 2-Oxoglutarate <=> Succinate semialdehyde + L-Glutamate (R01648, EC 2.6.1.19). Catalysed by 4-aminobutyrate aminotransferase / (S)-3-amino-2-methylpropionate transaminase / 5-aminovalerate transaminase: H845_1216.
3. Succinate semialdehyde => Succinate. Succinate semialdehyde + NAD+ + H2O <=> Succinate + NADH + H+ (R00713, EC 1.2.1.16). Catalysed by succinate-semialdehyde dehydrogenase / glutarate-semialdehyde dehydrogenase: H845_2329, H845_3438, H845_2008, H845_1215, H845_1344. Alternatively: Succinate semialdehyde + NADP+ + H2O <=> Succinate + NADPH + H+ (R00714, EC 1.2.1.16, 1.2.1.79). Catalysed by succinate-semialdehyde dehydrogenase / glutarate-semialdehyde dehydrogenase: H845_2329, H845_3438, H845_2008, H845_1215, H845_1344.

[Further reactions]
- Succinate <=> Fumarate. Quinone + Succinate <=> Hydroquinone + Fumarate (R02164, EC 1.3.5.1). Catalysed by succinate dehydrogenase flavoprotein subunit: H845_3013; succinate dehydrogenase iron-sulfur subunit: H845_3014; succinate dehydrogenase cytochrome b subunit: H845_3011; succinate dehydrogenase membrane anchor subunit: H845_3012.
- Pyruvate => (S)-2-Acetolactate. (S)-2-Acetolactate + CO2 <=> 2 Pyruvate (R00226, EC 2.2.1.6). Catalysed by acetolactate synthase I/II/III large subunit: H845_2638, H845_39; acetolactate synthase I/III small subunit: H845_40.
- (S)-2-Acetolactate => (R)-Acetoin. (S)-2-Acetolactate <=> (R)-Acetoin + CO2 (R02948, EC 4.1.1.5). Catalysed by acetolactate decarboxylase: H845_2639.
- (R)-Acetoin <=> (R,R)-Butane-2,3-diol. (R,R)-Butane-2,3-diol + NAD+ <=> (R)-Acetoin + NADH + H+ (R02946, EC 1.1.1.4). Catalysed by (R,R)-butanediol dehydrogenase / meso-butanediol dehydrogenase / diacetyl reductase: H845_1131; meso-butanediol dehydrogenase / (S,S)-butanediol dehydrogenase / diacetyl reductase: H845_1119.
- Diacetyl => (R)-Acetoin. (R)-Acetoin + NAD+ <=> Diacetyl + NADH + H+ (R02855, EC 1.1.1.303). Catalysed by (R,R)-butanediol dehydrogenase / meso-butanediol dehydrogenase / diacetyl reductase: H845_1131; meso-butanediol dehydrogenase / (S,S)-butanediol dehydrogenase / diacetyl reductase: H845_1119.
- Diacetyl => (S)-Acetoin. Diacetyl + NADH + H+ <=> (S)-Acetoin + NAD+ (R09078, EC 1.1.1.304). Catalysed by meso-butanediol dehydrogenase / (S,S)-butanediol dehydrogenase / diacetyl reductase: H845_1119.
- (S)-Acetoin <=> (S,S)-Butane-2,3-diol. (S,S)-Butane-2,3-diol + NAD+ <=> (S)-Acetoin + NADH + H+ (R03707, EC 1.1.1.76). Catalysed by meso-butanediol dehydrogenase / (S,S)-butanediol dehydrogenase / diacetyl reductase: H845_1119.
- Maleic acid <=> Fumarate (R01087, EC 5.2.1.1). Catalysed by maleate isomerase: H845_1040.
- Succinyl-CoA <=> Succinate. Succinyl-CoA + Acetate <=> Acetyl-CoA + Succinate (R10343, EC 2.8.3.18). Catalysed by succinyl-CoA:acetate CoA-transferase: H845_1800.
- meso-2,3-Butanediol <=> (S)-Acetoin. meso-2,3-Butanediol + NAD+ <=> (S)-Acetoin + NADH + H+ (R10504, EC 1.1.1.-). Catalysed by (R,R)-butanediol dehydrogenase / meso-butanediol dehydrogenase / diacetyl reductase: H845_1131.
- meso-2,3-Butanediol <=> (R)-Acetoin. meso-2,3-Butanediol + NAD+ <=> (R)-Acetoin + NADH + H+ (R10505, EC 1.1.1.-). Catalysed by meso-butanediol dehydrogenase / (S,S)-butanediol dehydrogenase / diacetyl reductase: H845_1119.
